3-deoxy-D-manno-octulosonate biosynthesis in Dickeya parazeae Ech586

Class: Carbohydrate biosynthesis. Proteins placed by automatic annotation (unreviewed entries).

Sub-pathway: 3-deoxy-D-manno-octulosonate from D-ribulose 5-phosphate
Step 2 of 3: 3-deoxy-8-phosphooctulonate synthase (EC 2.5.1.55). Genes: kdsA (Dd586_2025, D2BZX2)
  D-arabinose 5-phosphate + phosphoenolpyruvate + H2O = 3-deoxy-alpha-D-manno-2-octulosonate-8-phosphate + phosphate [RHEA:14053]
Step 3 of 3: 3-deoxy-manno-octulosonate-8-phosphatase (EC 3.1.3.45). Genes: Dd586_0289 (D2C210)
  3-deoxy-alpha-D-manno-2-octulosonate-8-phosphate + H2O = 3-deoxy-alpha-D-manno-oct-2-ulosonate + phosphate [RHEA:11500]
